XMP biosynthesis via salvage pathway in Paenactinomyces guangxiensis

Class: Purine metabolism. Proteins placed by automatic annotation (unreviewed entries).

Sub-pathway: XMP from xanthine
Step 1 of 1: xanthine phosphoribosyltransferase (EC 2.4.2.22). Genes: xpt (H1191_08925, A0A7W1WQW2)
  XMP + diphosphate = xanthine + 5-phospho-alpha-D-ribose 1-diphosphate [RHEA:10800]
